# Arginine biosynthesis - Malaciobacter halophilus
KEGG pathway ahs00220
Organism: Malaciobacter halophilus (Prokaryotes > Bacteria > Campylobacterota > Malaciobacter)
Derived from the reference map by orthology, which does not show that the pathway is active here.
Class: Metabolism > Amino acid metabolism

Ornithine biosynthesis, glutamate => ornithine (module M00028, complete in this genome)
Step 1: L-Glutamate => N-Acetyl-L-glutamate. Acetyl-CoA + L-Glutamate <=> CoA + N-Acetyl-L-glutamate (R00259, EC 2.3.1.1). Catalysed by amino-acid N-acetyltransferase: AHALO_1620; glutamate N-acetyltransferase / amino-acid N-acetyltransferase: argJ (AHALO_1862).
Step 2: N-Acetyl-L-glutamate => N-Acetyl-L-glutamate 5-phosphate. ATP + N-Acetyl-L-glutamate <=> ADP + N-Acetyl-L-glutamate 5-phosphate (R02649, EC 2.7.2.8). Catalysed by acetylglutamate kinase: argB (AHALO_0343).
Step 3: N-Acetyl-L-glutamate 5-phosphate => N-Acetyl-L-glutamate 5-semialdehyde. N-Acetyl-L-glutamate 5-semialdehyde + Orthophosphate + NADP+ <=> N-Acetyl-L-glutamate 5-phosphate + NADPH + H+ (R03443, EC 1.2.1.38). Catalysed by N-acetyl-gamma-glutamyl-phosphate reductase: argC (AHALO_0760).
Step 4: N-Acetyl-L-glutamate 5-semialdehyde => N-Acetylornithine. N-Acetylornithine + 2-Oxoglutarate <=> N-Acetyl-L-glutamate 5-semialdehyde + L-Glutamate (R02283, EC 2.6.1.11). Catalysed by acetylornithine/N-succinyldiaminopimelate aminotransferase: argD (AHALO_2359).
Step 5: N-Acetylornithine <=> L-Ornithine. N-Acetylornithine + L-Glutamate <=> L-Ornithine + N-Acetyl-L-glutamate (R02282, EC 2.3.1.35). Catalysed by glutamate N-acetyltransferase / amino-acid N-acetyltransferase: argJ.

Arginine biosynthesis, ornithine => arginine (module M00844, complete in this genome)
Step 1: Carbamoyl phosphate + L-Ornithine => L-Citrulline. Carbamoyl phosphate + L-Ornithine <=> Orthophosphate + L-Citrulline (R01398, EC 2.1.3.3). Catalysed by ornithine carbamoyltransferase: argF (AHALO_1326).
Step 2: L-Citrulline + L-Aspartate => N-(L-Arginino)succinate. ATP + L-Citrulline + L-Aspartate <=> AMP + Diphosphate + N-(L-Arginino)succinate (R01954, EC 6.3.4.5). Catalysed by argininosuccinate synthase: argG (AHALO_1309).
Step 3: N-(L-Arginino)succinate => L-Arginine + Fumarate. N-(L-Arginino)succinate <=> Fumarate + L-Arginine (R01086, EC 4.3.2.1). Catalysed by argininosuccinate lyase: argH (AHALO_0756).

Ornithine-ammonia cycle (module M00978, partly present)
Step 1: Ammonia => L-Glutamine. ATP + L-Glutamate + Ammonia <=> ADP + Orthophosphate + L-Glutamine (R00253, EC 6.3.1.2). Catalysed by glutamine synthetase: glnA (AHALO_2234).
Step 2: L-Glutamine => Carbamoyl phosphate. 2 ATP + L-Glutamine + HCO3- + H2O <=> 2 ADP + Orthophosphate + L-Glutamate + Carbamoyl phosphate (R00575, EC 6.3.5.5). Catalysed by carbamoyl-phosphate synthase large subunit: carB (AHALO_1172); carbamoyl-phosphate synthase small subunit: carA (AHALO_0150).
Step 3: Carbamoyl phosphate => L-Citrulline. Reaction R01398 (argF), as in step 1 of module M00844.
Step 4: L-Citrulline => N-(L-Arginino)succinate. Reaction R01954 (argG), as in step 2 of module M00844.
Step 5: N-(L-Arginino)succinate => L-Arginine. Reaction R01086 (argH), as in step 3 of module M00844.
Step 6: L-Arginine => CO2 + Ammonia. Reaction R13308. No gene is listed for this step.

Further reactions
L-Glutamate <=> Ammonia. L-Glutamate + NAD+ + H2O <=> 2-Oxoglutarate + Ammonia + NADH + H+ (R00243, EC 1.4.1.2). Catalysed by glutamate dehydrogenase: gdh2 (AHALO_0932).
L-Glutamate <=> Ammonia. L-Glutamate + NADP+ + H2O <=> 2-Oxoglutarate + Ammonia + NADPH + H+ (R00248, EC 1.4.1.4). Catalysed by glutamate dehydrogenase (NADP+): gdhA (AHALO_2361).
L-Glutamine => Ammonia. L-Glutamine + H2O <=> L-Glutamate + Ammonia (R00256, EC 3.5.1.2, 6.3.5.5). Catalysed by glutaminase: glsA (AHALO_2713); carbamoyl-phosphate synthase large subunit: carB; carbamoyl-phosphate synthase small subunit: carA; phosphoribosylformylglycinamidine synthase subunit PurQ / glutaminase: purQ (AHALO_0252).
2-Oxoglutarate => L-Glutamate. L-Aspartate + 2-Oxoglutarate <=> Oxaloacetate + L-Glutamate (R00355, EC 2.6.1.1). Catalysed by aspartate aminotransferase: aspB (AHALO_1726).

Modules complete in this genome
Ornithine biosynthesis, glutamate => ornithine (M00028)
Arginine biosynthesis, ornithine => arginine (M00844)
